# D-Amino acid metabolism - Thermoplasma acidophilum
KEGG pathway tac00470
Organism: Thermoplasma acidophilum (Prokaryotes > Archaea > Thermoplasmatota > Thermoplasma)
Derived from the reference map by orthology, which does not show that the pathway is active here.
Class: Metabolism > Metabolism of other amino acids

## Reactions
* D-Glutamine => D-Glutamate. D-Glutamine + H2O <=> D-Glutamate + Ammonia (R01579, EC 3.5.1.2). Catalysed by phosphoribosylformylglycinamidine synthase subunit PurQ / glutaminase: Ta1318.
* meso-2,6-Diaminoheptanedioate => L-Lysine. meso-2,6-Diaminoheptanedioate <=> L-Lysine + CO2 (R00451, EC 4.1.1.20). Catalysed by diaminopimelate decarboxylase: Ta0788.
